Organism: Simplicispira suum SC1-8, genome GCF_003008595.1 (Betaproteobacteria); 37 of 67 orthologous groups of one pathway present.

- DusA, tRNA-dihydrouridine synthase (COG0042; EC 1.3.1.91): C6571_RS11155 (WP_106446740.1, 349 aa), C6571_RS12480 (WP_106446968.1, 319 aa), C6571_RS16175 (WP_170094775.1, 325 aa)
  (1) 5,6-dihydrouridine(20) in tRNA + NADP(+) = uridine(20) in tRNA + NADPH + H(+). (2) 5,6-dihydrouridine(20) in tRNA + NAD(+) = uridine(20) in tRNA + NADH + H(+)
- MiaA, tRNA A37 N6-isopentenylltransferase MiaA (COG0324; EC 2.5.1.75): C6571_RS13425 (WP_106448242.1, 330 aa)
  adenosine(37) in tRNA + dimethylallyl diphosphate = N(6)-dimethylallyladenosine(37) in tRNA + diphosphate
- MiaB, tRNA A37 methylthiotransferase MiaB (COG0621; EC 2.8.4.3): C6571_RS00545 (WP_106444946.1, 463 aa), C6571_RS11100 (WP_106448190.1, 444 aa)
  N(6)-dimethylallyladenosine(37) in tRNA + (sulfur carrier)-SH + AH2 + 2 S-adenosyl-L-methionine = 2-methylsulfanyl-N(6)-dimethylallyladenosine(37) in tRNA + (sulfur carrier)-H + 5'-deoxyadenosine + L-methionine + A + S-adenosyl-L-homocysteine + 2 H(+)
- TsaB, tRNA A37 threonylcarbamoyladenosine modification protein TsaB (COG1214): C6571_RS08925 (WP_106446375.1, 235 aa)
- TsaC, tRNA A37 threonylcarbamoyladenosine synthetase subunit TsaC/SUA5/YrdC (COG0009; EC 2.7.7.87): C6571_RS02245 (WP_106445249.1, 211 aa), C6571_RS08950 (WP_106446380.1, 333 aa)
  L-threonine + hydrogencarbonate + ATP = L-threonylcarbamoyladenylate + diphosphate + H2O
- TsaD, tRNA A37 threonylcarbamoyltransferase TsaD (COG0533; EC 2.3.1.234): C6571_RS15280 (WP_106447446.1, 349 aa)
  L-threonylcarbamoyladenylate + adenosine(37) in tRNA = N(6)-L-threonylcarbamoyladenosine(37) in tRNA + AMP + H(+)
- TsaE, tRNA A37 threonylcarbamoyladenosine biosynthesis protein TsaE (COG0802): C6571_RS13485 (WP_106447137.1, 171 aa)
- TcdA, tRNA A37 threonylcarbamoyladenosine dehydratase (COG1179): C6571_RS16560 (WP_245901319.1, 264 aa)
- Bud32, tRNA A37 threonylcarbamoyltransferase component Bud32 (COG3642): C6571_RS05710 (WP_106445839.1, 262 aa)
- TrmB, tRNA G46 N7-methylase TrmB (COG0220; EC 2.1.1.33): C6571_RS15005 (WP_245901303.1, 240 aa)
  guanosine(46) in tRNA + S-adenosyl-L-methionine = N(7)-methylguanosine(46) in tRNA + S-adenosyl-L-homocysteine
- TrmD, tRNA G37 N-methylase TrmD (COG0336; EC 2.1.1.228): C6571_RS03210 (WP_106445410.1, 256 aa)
  guanosine(37) in tRNA + S-adenosyl-L-methionine = N(1)-methylguanosine(37) in tRNA + S-adenosyl-L-homocysteine + H(+)
- MnmA, tRNA U34 2-thiouridine synthase MnmA/TrmU, contains the PP-loop ATPase domain (COG0482; EC 2.8.1.13): C6571_RS07720 (WP_106446166.1, 377 aa)
  S-sulfanyl-L-cysteinyl-[protein] + uridine(34) in tRNA + AH2 + ATP = 2-thiouridine(34) in tRNA + L-cysteinyl-[protein] + A + AMP + diphosphate + H(+)
- MnmC, tRNA U34 5-methylaminomethyl-2-thiouridine-forming methyltransferase MnmC (COG4121; EC 2.1.1.61): C6571_RS00420 (WP_106444915.1, 633 aa)
  5-aminomethyl-2-thiouridine(34) in tRNA + S-adenosyl-L-methionine = 5-methylaminomethyl-2-thiouridine(34) in tRNA + S-adenosyl-L-homocysteine + H(+)
- MnmE, tRNA U34 5-carboxymethylaminomethyl modifying GTPase MnmE/TrmE (COG0486): C6571_RS07550 (WP_106446138.1, 472 aa)
- MnmG, tRNA U34 5-carboxymethylaminomethyl modifying enzyme MnmG/GidA (COG0445): C6571_RS07220 (WP_106446090.1, 658 aa)
- PcnB, tRNA nucleotidyltransferase/poly(A) polymerase (COG0617; EC 2.7.7.72): C6571_RS01805 (WP_106445182.1, 537 aa), C6571_RS09785 (WP_106446518.1, 412 aa)
  a tRNA precursor + 2 CTP + ATP = a tRNA with a 3' CCA end + 3 diphosphate
- QueA, S-adenosylmethionine:tRNA-ribosyltransferase-isomerase (queuine synthetase) (COG0809; EC 2.4.99.17): C6571_RS05540 (WP_106445809.1, 363 aa)
  7-aminomethyl-7-carbaguanosine(34) in tRNA + S-adenosyl-L-methionine = epoxyqueuosine(34) in tRNA + adenine + L-methionine + 2 H(+)
- QueC, 7-cyano-7-deazaguanine synthase (queuosine biosynthesis) (COG0603; EC 6.3.4.20): C6571_RS06770 (WP_106446011.1, 236 aa)
  7-carboxy-7-carbaguanine + NH4(+) + 2 ATP = 7-cyano-7-carbaguanine + 2 AMP + 2 diphosphate + 2 H(+)
- QueFC, NADPH-dependent 7-cyano-7-deazaguanine reductase QueF, C-terminal domain (COG0780; EC 1.7.1.13): C6571_RS11615 (WP_106446818.1, 281 aa)
  7-aminomethyl-7-carbaguanine + 2 NADP(+) = 7-cyano-7-carbaguanine + 2 NADPH + 3 H(+)
- QueG, Epoxyqueuosine reductase QueG (queuosine biosynthesis) (COG1600; EC 1.17.99.6): C6571_RS13490 (WP_106448244.1, 348 aa)
  epoxyqueuosine(34) in tRNA + AH2 = queuosine(34) in tRNA + A + H2O
- SelU, tRNA 2-selenouridine synthase SelU, contains rhodanese domain (COG2603; EC 2.5.1.-): C6571_RS13200 (WP_106447087.1, 366 aa)
- SpoU, tRNA G18 (ribose-2'-O)-methylase SpoU (COG0566; EC 2.1.1.34): C6571_RS01045 (WP_106445055.1, 257 aa), C6571_RS15065 (WP_106447408.1, 248 aa)
  guanosine(18) in tRNA + S-adenosyl-L-methionine = 2'-O-methylguanosine(18) in tRNA + S-adenosyl-L-homocysteine + H(+)
- TadA, tRNA(Arg) A34 adenosine deaminase TadA (COG0590; EC 3.5.4.33): C6571_RS14150 (WP_211300638.1, 458 aa)
  adenosine(34) in tRNA + H2O + H(+) = inosine(34) in tRNA + NH4(+)
- RluF, tRNA(Tyr)-35 pseudouridylate synthase RluF (COG1187): C6571_RS04635 (WP_106448041.1, 262 aa), C6571_RS09450 (WP_245901241.1, 349 aa), C6571_RS10260 (WP_106446593.1, 250 aa), C6571_RS11830 (WP_106446854.1, 208 aa), C6571_RS13910 (WP_106447217.1, 425 aa)
- Tgt, Queuine/archaeosine tRNA-ribosyltransferase (COG0343; EC 2.4.2.29): C6571_RS05255 (WP_106445762.1, 390 aa)
  7-aminomethyl-7-carbaguanine + guanosine(34) in tRNA = 7-aminomethyl-7-carbaguanosine(34) in tRNA + guanine
- TilS, tRNA(Ile)-lysidine synthase TilS/MesJ or tRNA-C32 2-thiocytidine synthase TtcA (COG0037; EC 6.3.4.19;EC 2.8.1.-): C6571_RS01415 (WP_106445115.1, 321 aa), C6571_RS09700 (WP_106448154.1, 315 aa)
  cytidine(34) in tRNA(Ile2) + L-lysine + ATP = lysidine(34) in tRNA(Ile2) + AMP + diphosphate + H(+)
- Trm4, tRNA-C34 or C48 C5-methylase Trm4/Trm9 (COG0144; EC:2.1.1.229;EC 2.1.1.-): C6571_RS03305 (WP_106445426.1, 440 aa), C6571_RS05835 (WP_106445860.1, 461 aa)
  5-(carboxymethyl)uridine(34) in tRNA + S-adenosyl-L-methionine = 5-(2-methoxy-2-oxoethyl)uridine(34) in tRNA + S-adenosyl-L-homocysteine
- Trm7, tRNA-C32/G34 (ribose-2'-O)-methylase Trm7 (COG0293; EC 2.1.1.205): C6571_RS01005 (WP_106445048.1, 210 aa)
  cytidine(32)/guanosine(34) in tRNA + 2 S-adenosyl-L-methionine = 2'-O-methylcytidine(32)/2'-O-methylguanosine(34) in tRNA + 2 S-adenosyl-L-homocysteine + 2 H(+)
- TrmA, tRNA/tmRNA/rRNA uracil-C5-methylase, TrmA/RlmC/RlmD family (COG2265; EC 2.1.1.35;EC 2.1.1.189;EC 2.1.1.190): C6571_RS16245 (WP_106447611.1, 476 aa)
  uridine(54) in tRNA + S-adenosyl-L-methionine = 5-methyluridine(54) in tRNA + S-adenosyl-L-homocysteine + H(+); uridine(747) in 23S rRNA + S-adenosyl-L-methionine = 5-methyluridine(747) in 23S rRNA + S-adenosyl-L-homocysteine + H(+); uridine(1939) in 23S rRNA + S-adenosyl-L-methionine = 5-methyluridine(1939) in 23S rRNA + S-adenosyl-L-homocysteine + H(+)
- TrmJ, tRNA-C32,U32 (ribose-2'-O)-methylase TrmJ or a related methyltransferase (COG0565; EC 2.1.1.200): C6571_RS12960 (WP_106447049.1, 271 aa)
  (1) cytidine(32) in tRNA + S-adenosyl-L-methionine = 2'-O-methylcytidine(32) in tRNA + S-adenosyl-L-homocysteine + H(+). (2) uridine(32) in tRNA + S-adenosyl-L-methionine = 2'-O-methyluridine(32) in tRNA + S-adenosyl-L-homocysteine + H(+)
- Dcm, tRNA-C38 C5-methylase DNMT2/TRDMT1 (COG0270; EC 2.1.1.204): C6571_RS18860 (WP_106448432.1, 469 aa)
  cytidine(38) in tRNA + S-adenosyl-L-methionine = 5-methylcytidine(38) in tRNA + S-adenosyl-L-homocysteine + H(+)
- CmoM, tRNA-U34 5-carboxymethoxyuridine methylase CmoM (COG2227; EC:2.1.1.-): C6571_RS02365 (WP_106445270.1, 239 aa), C6571_RS04950 (WP_106445711.1, 320 aa), C6571_RS07610 (WP_106446148.1, 195 aa), C6571_RS13690 (WP_106447176.1, 183 aa)
- TapT, tRNA-U47 aminocarboxypropyltransferase TapT (COG1187; EC:2.5.1.25): C6571_RS04635 (WP_106448041.1, 262 aa), C6571_RS09450 (WP_245901241.1, 349 aa), C6571_RS10260 (WP_106446593.1, 250 aa), C6571_RS11830 (WP_106446854.1, 208 aa), C6571_RS13910 (WP_106447217.1, 425 aa)
  a uridine in tRNA + S-adenosyl-L-methionine = a 3-[(3S)-3-amino-3-carboxypropyl]uridine in tRNA + S-methyl-5'-thioadenosine + H(+)
- TrmL, tRNA(Leu) C34 or U34 (ribose-2'-O)-methylase TrmL, contains SPOUT domain (COG0219; EC 2.1.1.207): C6571_RS11975 (WP_106446879.1, 166 aa)
  (1) cytidine(34) in tRNA + S-adenosyl-L-methionine = 2'-O-methylcytidine(34) in tRNA + S-adenosyl-L-homocysteine + H(+). (2) 5-carboxymethylaminomethyluridine(34) in tRNA(Leu) + S-adenosyl-L-methionine = 5-carboxymethylaminomethyl-2'-O-methyluridine(34) in tRNA(Leu) + S-adenosyl-L-homocysteine + H(+)
- Trm14, tRNA-G6 N2-methylase Trm14 (COG0116; EC 2.1.1.256): C6571_RS05735 (WP_106445844.1, 441 aa)
  guanosine(6) in tRNA + S-adenosyl-L-methionine = N(2)-methylguanosine(6) in tRNA + S-adenosyl-L-homocysteine + H(+)
- TruA, tRNA-U38,U39,U40 pseudouridine synthase TruA (COG0101; EC 5.4.99.12): C6571_RS02865 (WP_106445351.1, 271 aa)
  uridine(38/39/40) in tRNA = pseudouridine(38/39/40) in tRNA
- TruB, tRNA-U55 pseudouridine synthase TruB (COG0130; EC 5.4.99.25): C6571_RS14445 (WP_106447309.1, 332 aa)
  uridine(55) in tRNA = pseudouridine(55) in tRNA
Not found in this genome: MiaE (COG4445), Pcc1 (COG2892), Trm11 (COG1041), QueD (COG0720), QueE (COG0602), CCA1 (COG1746), Cgi121 (COG1617), Gcd14 (COG2519), Pus10 (COG1258), SEN2 (COG1676), Tan1 (COG1818), Thg1 (COG4021), TiaS (COG1571), TmcA (COG1444), TmcAL (COG1323), Trl1 (COG5324), Trm5 (COG2520), TrmFO (COG1206), CmoB (COG0500), TrmK (COG2384), TrmN6 (COG4123), TrmO (COG1720), TrmR (COG4122), TrmY (COG1901), Trm1 (COG1867), Trm10 (COG2419), TruD (COG0585), Tyw1 (COG0731), Tyw3 (COG1590),  (COG2117)

Pathway or system: tRNA modification.
